IMP biosynthesis via de novo pathway in Planococcus lenghuensis

Class: Purine metabolism. Proteins placed by automatic annotation (unreviewed entries).

Sub-pathway: IMP from 5-formamido-1-(5-phospho-D-ribosyl)imidazole-4-carboxamide
Step 1 of 1: IMP cyclohydrolase (EC 3.5.4.10); phosphoribosylaminoimidazolecarboxamide formyltransferase (EC 2.1.2.3). Genes: purH (B0X71_04490, A0A1Q2KW64)
  IMP + H2O = 5-formamido-1-(5-phospho-D-ribosyl)imidazole-4-carboxamide [RHEA:18445]
  (6R)-10-formyltetrahydrofolate + 5-amino-1-(5-phospho-beta-D-ribosyl)imidazole-4-carboxamide = 5-formamido-1-(5-phospho-D-ribosyl)imidazole-4-carboxamide + (6S)-5,6,7,8-tetrahydrofolate [RHEA:22192]

Sub-pathway: N(1)-(5-phospho-D-ribosyl)glycinamide from 5-phospho-alpha-D-ribose 1-diphosphate
Step 1 of 2: amidophosphoribosyltransferase (EC 2.4.2.14). Genes: purF (B0X71_04475, A0A1Q2KX86)
  5-phospho-beta-D-ribosylamine + L-glutamate + diphosphate = 5-phospho-alpha-D-ribose 1-diphosphate + L-glutamine + H2O [RHEA:14905]
Step 2 of 2: phosphoribosylamine--glycine ligase (EC 6.3.4.13). Genes: purD (B0X71_04495, A0A1Q2KW71)
  5-phospho-beta-D-ribosylamine + glycine + ATP = N(1)-(5-phospho-beta-D-ribosyl)glycinamide + ADP + phosphate + H(+) [RHEA:17453]

Sub-pathway: N(2)-formyl-N(1)-(5-phospho-D-ribosyl)glycinamide from N(1)-(5-phospho-D-ribosyl)glycinamide (10-formyl THF route)
Step 1 of 1: phosphoribosylglycinamide formyltransferase 1 (EC 2.1.2.2). Genes: purN (B0X71_04485, A0A1Q2KW73)
  N(1)-(5-phospho-beta-D-ribosyl)glycinamide + (6R)-10-formyltetrahydrofolate = N(2)-formyl-N(1)-(5-phospho-beta-D-ribosyl)glycinamide + (6S)-5,6,7,8-tetrahydrofolate + H(+) [RHEA:15053]

Sub-pathway: 5-amino-1-(5-phospho-D-ribosyl)imidazole from N(2)-formyl-N(1)-(5-phospho-D-ribosyl)glycinamide
Step 1 of 2: phosphoribosylformylglycinamidine synthase (EC 6.3.5.3). Genes: purL (B0X71_04470, A0A1Q2KWD3), purS (B0X71_04460, A0A1Q2KWE1)
  N(2)-formyl-N(1)-(5-phospho-beta-D-ribosyl)glycinamide + L-glutamine + ATP + H2O = 2-formamido-N(1)-(5-O-phospho-beta-D-ribosyl)acetamidine + L-glutamate + ADP + phosphate + H(+) [RHEA:17129]
Step 1 of 2: phosphoribosylformylglycinamidine synthase (EC 6.3.5.3); glutaminase (EC 3.5.1.2). Genes: purQ (B0X71_04465, A0A1Q2KW39)
  N(2)-formyl-N(1)-(5-phospho-beta-D-ribosyl)glycinamide + L-glutamine + ATP + H2O = 2-formamido-N(1)-(5-O-phospho-beta-D-ribosyl)acetamidine + L-glutamate + ADP + phosphate + H(+) [RHEA:17129]
  L-glutamine + H2O = L-glutamate + NH4(+) [RHEA:15889]
Step 2 of 2: phosphoribosylformylglycinamidine cyclo-ligase (EC 6.3.3.1). Genes: purM (B0X71_04480, A0A1Q2KW46)
  2-formamido-N(1)-(5-O-phospho-beta-D-ribosyl)acetamidine + ATP = 5-amino-1-(5-phospho-beta-D-ribosyl)imidazole + ADP + phosphate + H(+) [RHEA:23032]

Sub-pathway: 5-amino-1-(5-phospho-D-ribosyl)imidazole-4-carboxylate from 5-amino-1-(5-phospho-D-ribosyl)imidazole (N5-CAIR route)
Step 1 of 2: 5-(carboxyamino)imidazole ribonucleotide synthase (EC 6.3.4.18). Genes: purK (B0X71_04445, A0A1Q2KW61)
  5-amino-1-(5-phospho-beta-D-ribosyl)imidazole + hydrogencarbonate + ATP = 5-carboxyamino-1-(5-phospho-D-ribosyl)imidazole + ADP + phosphate + 2 H(+) [RHEA:19317]
Step 2 of 2: 5-(carboxyamino)imidazole ribonucleotide mutase (EC 5.4.99.18). Genes: purE (B0X71_04440, A0A1Q2KW55)
  5-carboxyamino-1-(5-phospho-D-ribosyl)imidazole + H(+) = 5-amino-1-(5-phospho-D-ribosyl)imidazole-4-carboxylate [RHEA:13193]

Sub-pathway: 5-amino-1-(5-phospho-D-ribosyl)imidazole-4-carboxamide from 5-amino-1-(5-phospho-D-ribosyl)imidazole-4-carboxylate
Step 1 of 2: phosphoribosylaminoimidazolesuccinocarboxamide synthase (EC 6.3.2.6). Genes: purC (B0X71_04455, A0A1Q2KWB0)
  5-amino-1-(5-phospho-D-ribosyl)imidazole-4-carboxylate + L-aspartate + ATP = (2S)-2-[5-amino-1-(5-phospho-beta-D-ribosyl)imidazole-4-carboxamido]succinate + ADP + phosphate + 2 H(+) [RHEA:22628]
Step 2 of 2: adenylosuccinate lyase (EC 4.3.2.2). Genes: B0X71_04450 (A0A1Q2KXP1)
  N(6)-(1,2-dicarboxyethyl)-AMP = fumarate + AMP [RHEA:16853]
  (2S)-2-[5-amino-1-(5-phospho-beta-D-ribosyl)imidazole-4-carboxamido]succinate = 5-amino-1-(5-phospho-beta-D-ribosyl)imidazole-4-carboxamide + fumarate [RHEA:23920]
